AMP biosynthesis via salvage pathway in Lacipirellula parvula

Class: Purine metabolism. Proteins placed by automatic annotation (unreviewed entries).

Sub-pathway: AMP from ADP
Step 1 of 1: adenylate kinase (EC 2.7.4.3). Genes: adk (PLANPX_5994, A0A5K7XJS4), adk (PLANPX_3311, A0A5K7XLB1)
  AMP + ATP = 2 ADP [RHEA:12973]
